Organism: Alteromonas naphthalenivorans. Proteins placed by automatic annotation (unreviewed entries).

Sub-pathway: phenylpyruvate from prephenate
Step 1 of 1: prephenate dehydratase (EC 4.2.1.51). Genes: ambt_17830 (F5Z5R0)
  prephenate + H(+) = 3-phenylpyruvate + CO2 + H2O [RHEA:21648]
Step 1 of 1: prephenate dehydratase (EC 4.2.1.51); chorismate mutase (EC 5.4.99.5). Genes: ambt_12200 (F5ZDJ8)
  prephenate + H(+) = 3-phenylpyruvate + CO2 + H2O [RHEA:21648]
  chorismate = prephenate [RHEA:13897]

Pathway: L-phenylalanine biosynthesis (amino-acid biosynthesis) in Alteromonas naphthalenivorans.
